# Sphingolipid metabolism - Sphingomonas sediminicola
KEGG pathway ssed00600
Organism: Sphingomonas sediminicola (Prokaryotes > Bacteria > Alphaproteobacteria > Sphingomonas)
Genes are placed on KEGG's reference pathway by orthology. The organism may not use every step.
Class: Metabolism > Lipid metabolism

## Reactions
- Glucosylceramide => N-Acylsphingosine. Glucosylceramide + H2O <=> D-Glucose + N-Acylsphingosine (R01498, EC 3.2.1.45). Catalysed by glucosylceramidase: H9L14_11765.
- D-Glucosylsphingosine => Sphingosine. D-Glucosylsphingosine + H2O <=> D-Glucose + Sphingosine (R13178, EC 3.2.1.45). Catalysed by glucosylceramidase: H9L14_11765.
